# Protein homeostasis > ubiquitin-proteasome system > ubiquitin-fold protein conjugation > Cullin-based ubiquitylation complexes > SKP1-CUL1-FBX (SCF) E3 ubiquitin ligase complexes > F-BOX substrate adaptor activities

Organism: Tripterygium wilfordii
Source: MapMan bin assignment (PLAZA 5.0)

Protein homeostasis > ubiquitin-proteasome system > ubiquitin-fold protein conjugation > Cullin-based ubiquitylation complexes > SKP1-CUL1-FBX (SCF) E3 ubiquitin ligase complexes > F-BOX substrate adaptor activities > substrate adaptor (UFO) (1):
TWI73G0225

Protein homeostasis > ubiquitin-proteasome system > ubiquitin-fold protein conjugation > Cullin-based ubiquitylation complexes > SKP1-CUL1-FBX (SCF) E3 ubiquitin ligase complexes > F-BOX substrate adaptor activities > substrate adaptor (EDL) (3):
TWI32G0249, TWI59G0819, TWI34G1813

Protein homeostasis > ubiquitin-proteasome system > ubiquitin-fold protein conjugation > Cullin-based ubiquitylation complexes > SKP1-CUL1-FBX (SCF) E3 ubiquitin ligase complexes > F-BOX substrate adaptor activities > substrate adaptor (FBX) (84):
- TWI09G0041
- TWI09G1033
- TWI09G1074
- TWI09G1429
- TWI12G0275
- TWI12G0443
- TWI12G0466
- TWI12G0673
- TWI14G0325
- TWI14G0349
- TWI14G0714
- TWI14G0782
- TWI14G0922
- TWI14G1253
- TWI14G1256
- TWI18G0067
- TWI18G0367
- TWI18G1020
- TWI18G1228
- TWI23G0750
- TWI23G0911
- TWI23G1166
- TWI31G0323
- TWI31G0759
- TWI31G0838
- TWI31G1306
- TWI31G1434
- TWI31G1454
- TWI32G0394
- TWI32G1276
- TWI34G0021
- TWI34G0173
- TWI34G0359
- TWI34G0392
- TWI34G0408
- TWI34G1096
- TWI34G1098
- TWI34G1150
- TWI34G1614
- TWI34G1939
- TWI36G0514
- TWI36G0747
- TWI36G1279
- TWI36G1711
- TWI38G0022
- TWI38G0175
- TWI38G0420
- TWI38G0976
- TWI38G1272
- TWI38G1696
- TWI38G1709
- TWI39G0038
- TWI39G0380
- TWI39G0487
- TWI39G1273
- TWI53G0158
- TWI53G0375
- TWI53G0821
- TWI56G0020
- TWI56G0531
- TWI56G0955
- TWI56G1221
- TWI56G1267
- TWI56G1346
- TWI56G1456
- TWI59G0519
- TWI59G0999
- TWI59G1185
- TWI60G0485
- TWI60G0638
- TWI60G0843
- TWI60G1034
- TWI60G1191
- TWI63G0596
- TWI63G1783
- TWI73G1298
- TWI75G0745
- TWI75G1235
- TWI77G1030
- TWI79G0472
- TWI79G0907
- TWI79G1037
- TWI81G0383
- TWI81G0714

Protein homeostasis > ubiquitin-proteasome system > ubiquitin-fold protein conjugation > Cullin-based ubiquitylation complexes > SKP1-CUL1-FBX (SCF) E3 ubiquitin ligase complexes > F-BOX substrate adaptor activities > substrate adaptor (RAE-like) (2):
- TWI56G0474
- TWI77G1029

Identifier: 19.2.2.8.1.4
Parent bin: Protein homeostasis > ubiquitin-proteasome system > ubiquitin-fold protein conjugation > Cullin-based ubiquitylation complexes > SKP1-CUL1-FBX (SCF) E3 ubiquitin ligase complexes
Child terms with annotated genes: Protein homeostasis > ubiquitin-proteasome system > ubiquitin-fold protein conjugation > Cullin-based ubiquitylation complexes > SKP1-CUL1-FBX (SCF) E3 ubiquitin ligase complexes > F-BOX substrate adaptor activities > substrate adaptor (UFO) (1); Protein homeostasis > ubiquitin-proteasome system > ubiquitin-fold protein conjugation > Cullin-based ubiquitylation complexes > SKP1-CUL1-FBX (SCF) E3 ubiquitin ligase complexes > F-BOX substrate adaptor activities > substrate adaptor (EDL) (3); Protein homeostasis > ubiquitin-proteasome system > ubiquitin-fold protein conjugation > Cullin-based ubiquitylation complexes > SKP1-CUL1-FBX (SCF) E3 ubiquitin ligase complexes > F-BOX substrate adaptor activities > substrate adaptor (FBX) (84); Protein homeostasis > ubiquitin-proteasome system > ubiquitin-fold protein conjugation > Cullin-based ubiquitylation complexes > SKP1-CUL1-FBX (SCF) E3 ubiquitin ligase complexes > F-BOX substrate adaptor activities > substrate adaptor (RAE-like) (2)
